A KEGG organism pathway
Organism: Flavobacterium enshiense (Prokaryotes > Bacteria > Bacteroidota > Flavobacterium)
The steps and any description are KEGG's general ones. This genome's genes are matched to them by orthology.

[Reactions]
Homogentisate => 4-Maleylacetoacetate. Homogentisate + Oxygen <=> 4-Maleylacetoacetate (R02519, EC 1.13.11.5). Catalysed by homogentisate 1,2-dioxygenase: LZF87_02670.
4-Fumarylacetoacetate => Fumarate + Acetoacetate. Acetoacetate + Fumarate <=> 4-Fumarylacetoacetate + H2O (R01364, EC 3.7.1.2). Catalysed by fumarylacetoacetase: fahA (LZF87_12085).
Phenylacetonitrile => Phenylacetic acid. Phenylacetonitrile + 2 H2O <=> Phenylacetic acid + Ammonia (R07855, EC 3.5.5.1). Catalysed by nitrilase: LZF87_10420.

Name of this pathway: Styrene degradation - Flavobacterium enshiense
KEGG pathway feh00643
Class: Metabolism > Xenobiotics biodegradation and metabolism
